Organism: Imtechella halotolerans K1. Proteins placed by automatic annotation (unreviewed entries).

Member: dTDP-4-dehydrorhamnose 3,5-epimerase (EC 5.1.3.13). Genes: W5A_13190 (I0W6K9)
  dTDP-4-dehydro-6-deoxy-alpha-D-glucose = dTDP-4-dehydro-beta-L-rhamnose [RHEA:16969]
Member: dTDP-4-dehydrorhamnose reductase (EC 1.1.1.133). Genes: W5A_13185 (I0W6K8), W5A_06321 (I0WG39)
  dTDP-beta-L-rhamnose + NADP(+) = dTDP-4-dehydro-beta-L-rhamnose + NADPH + H(+) [RHEA:21796]

Pathway: dTDP-L-rhamnose biosynthesis (carbohydrate biosynthesis) in Imtechella halotolerans K1.
